(S)-allantoin degradation in Brucella grignonensis

Class: Nitrogen metabolism. Proteins placed by automatic annotation (unreviewed entries).

Member: ureidoglycolate lyase (EC 4.3.2.3). Genes: allA (CEV33_2481, A0A256F838)
  (S)-ureidoglycolate = urea + glyoxylate [RHEA:11304]
